MapMan bin: RNA processing > organelle machinery > pre-mRNA splicing > mitochondrial RNA splicing > group-II intron splicing > splicing factor (mCSF)
Species: Amborella trichopoda
Database: MapMan bin assignment (PLAZA 5.0)
Identifier: 16.11.4.2.1.8
Parent bin: RNA processing > organelle machinery > pre-mRNA splicing > mitochondrial RNA splicing > group-II intron splicing

Genes assigned to this bin (2):
- ATR0311G003
- ATR0564G053
